A KEGG organism pathway
Organism: Cryptococcus decagattii (Eukaryotes > Fungi > Basidiomycetes > Tremellomycetes)
The steps and any description are KEGG's general ones. This genome's genes are matched to them by orthology.

[Genes]
  IAS62_006050 (89992819): DNA polymerase lambda [K03512; EC 2.7.7.7, 4.2.99.-]
  IAS62_000654 (89987430): DNA polymerase mu [K03513; EC 2.7.7.7]
  IAS62_000543 (89987319): flap endonuclease-1 [K04799; EC 3.1.-.-]
  IAS62_004501 (89991273): DNA ligase 4 [K10777; EC 6.5.1.1]
  IAS62_004823 (89991594): DNA ligase 4 [K10777; EC 6.5.1.1]
  IAS62_004665 (89991437): double-strand break repair protein MRE11 [K10865]
  IAS62_006380 (89993148): DNA repair protein RAD50 [K10866; EC 3.6.-.-]
  IAS62_002457 (89989230): ATP-dependent DNA helicase 2 subunit 1 [K10884]
  IAS62_003191 (89989964): ATP-dependent DNA helicase 2 subunit 2 [K10885]
  IAS62_004850 (89991621): DNA cross-link repair 1C protein [K10887; EC 3.1.-.-]

This pathway is Non-homologous end-joining - Cryptococcus decagattii.
KEGG pathway cdec03450
Class: Genetic Information Processing > Replication and repair
